Organism: Setaria viridis
Source: MapMan bin assignment (PLAZA 5.0)

Genes assigned to this bin (20):
- LOC117834076 (amino acid transporter AVT1H)
- LOC117840859 (amino acid transporter AVT1A)
- LOC117845413 (amino acid transporter AVT6A)
- LOC117849028 (amino acid transporter AVT6A)
- LOC117849282 (amino acid transporter AVT1C)
- LOC117850747 (amino acid transporter AVT1A)
- LOC117852255 (amino acid transporter AVT6A)
- LOC117852671 (amino acid transporter AVT1I)
- LOC117854054 (amino acid transporter AVT6E)
- LOC117854080 (amino acid transporter AVT1C)
- LOC117855401 (amino acid transporter AVT1J)
- LOC117855782 (amino acid transporter AVT1J)
- LOC117856376 (amino acid transporter AVT6A)
- LOC117856923 (amino acid transporter AVT6C)
- LOC117858954 (amino acid transporter AVT1I)
- LOC117861705 (amino acid transporter AVT1C)
- LOC117862362 (amino acid transporter AVT1B)
- LOC117864668 (amino acid transporter AVT1I)
- LOC117865464 (amino acid transporter AVT1I)
- LOC117865517 (amino acid transporter AVT1I)

MapMan bin: Solute transport > carrier-mediated transport > APC superfamily > AAAP family > solute transporter (AAAP)
Identifier: 24.2.3.4.7
Parent bin: Solute transport > carrier-mediated transport > APC superfamily > AAAP family
